Chorismate biosynthesis in Nitrospirillum iridis

Class: Metabolic intermediate biosynthesis. Proteins placed by automatic annotation (unreviewed entries).

Sub-pathway: chorismate from D-erythrose 4-phosphate and phosphoenolpyruvate
Step 2 of 7: 3-dehydroquinate synthase (EC 4.2.3.4). Genes: aroB (FHS74_003090, A0A7X0AYU2)
  7-phospho-2-dehydro-3-deoxy-D-arabino-heptonate = 3-dehydroquinate + phosphate [RHEA:21968]
Step 3 of 7: 3-dehydroquinate dehydratase (EC 4.2.1.10). Genes: aroQ (FHS74_005421, A0A7X0B549)
  3-dehydroquinate = 3-dehydroshikimate + H2O [RHEA:21096]
Step 4 of 7: shikimate dehydrogenase (NADP(+)) (EC 1.1.1.25). Genes: aroE (FHS74_005471, A0A7X0EFD9)
  shikimate + NADP(+) = 3-dehydroshikimate + NADPH + H(+) [RHEA:17737]
Step 5 of 7: shikimate kinase (EC 2.7.1.71). Genes: aroK (FHS74_003089, A0A7X0AYM0)
  shikimate + ATP = 3-phosphoshikimate + ADP + H(+) [RHEA:13121]
Step 6 of 7: 3-phosphoshikimate 1-carboxyvinyltransferase (EC 2.5.1.19). Genes: aroA (FHS74_005359, A0A7X0B343)
  3-phosphoshikimate + phosphoenolpyruvate = 5-O-(1-carboxyvinyl)-3-phosphoshikimate + phosphate [RHEA:21256]
Step 7 of 7: chorismate synthase (EC 4.2.3.5). Genes: aroC (FHS74_004544, A0A7X0B1C3)
  5-O-(1-carboxyvinyl)-3-phosphoshikimate = chorismate + phosphate [RHEA:21020]
